EMBL GEMs Macrococcus canis KM45013: Pentose phosphate pathway
Organism: Macrococcus canis KM45013
9 reactions and 8 genes.
The model file names no subsystems; reactions are grouped by the subsystem or pathway that their identifiers have in BiGG, VMH, KEGG or MetaCyc, so a group may be only a fragment of its pathway.

1. Glucose 6-phosphate dehydrogenase (G6PDH2r), EC 1.1.1.49
   D-Glucose 6-phosphate + NADP+ <-> 6-phospho-D-glucono-1,5-lactone + H+ + NADPH  (cytosol)
   Genes: WP_086042620.1

2. 6-phosphogluconolactonase (PGL), EC 3.1.1.31
   6-phospho-D-glucono-1,5-lactone + H2O -> 6-Phospho-D-gluconate + H+  (cytosol)
   Genes: pglS [WP_086043244_1]

3. Phosphogluconate dehydrogenase (GND), EC 1.1.1.44
   6-Phospho-D-gluconate + NADP+ -> CO2 + NADPH + D-Ribulose 5-phosphate  (cytosol)
   Genes: gndA [WP_086042623_1]

4. Ribulose 5-phosphate 3-epimerase (RPE), EC 5.1.3.1
   D-Ribulose 5-phosphate <-> D-Xylulose 5-phosphate  (cytosol)
   Genes: rpe [WP_086042343_1]

5. Transketolase (TKT1), EC 2.2.1.1
   Alpha-D-Ribose 5-phosphate + D-Xylulose 5-phosphate <-> Glyceraldehyde 3-phosphate + Sedoheptulose 7-phosphate  (cytosol)
   Genes: tkt [WP_086042459_1]

6. Transaldolase (TALA), EC 2.2.1.2
   Glyceraldehyde 3-phosphate + Sedoheptulose 7-phosphate <-> D-Erythrose 4-phosphate + D-Fructose 6-phosphate  (cytosol)
   Genes: MCCS_RS09280 [WP_086043103_1]

7. Transketolase (TKT2), EC 2.2.1.1
   D-Erythrose 4-phosphate + D-Xylulose 5-phosphate <-> D-Fructose 6-phosphate + Glyceraldehyde 3-phosphate  (cytosol)
   Genes: tkt [WP_086042459_1]

8. Ribose-5-phosphate isomerase (RPI), EC 5.3.1.6
   Alpha-D-Ribose 5-phosphate <-> D-Ribulose 5-phosphate  (cytosol)
   Genes: rpiB [WP_086043391_1]

9. Glucose 6 phosphate isomerase (G6PI), EC 5.3.1.9
   D-Glucose 6-phosphate <-> Beta D glucose 6 phosphate  (cytosol)
   Genes: MCCS_RS03915 [WP_086042122_1]